23S rRNA modification in Polynucleobacter asymbioticus QLW-P1DMWA-1

Genome GCF_000016345.1 (Betaproteobacteria); 7 of 12 orthologous groups present.

- RlmE, 23S rRNA U2552 (ribose-2'-O)-methylase RlmE/FtsJ (COG0293; EC 2.1.1.166): PNUC_RS05300 (WP_011902855.1, 224 aa)
- RlmH, 23S rRNA pseudoU1915 N3-methylase RlmH (COG1576; EC 2.1.1.177): PNUC_RS03200 (WP_011902456.1, 147 aa)
- RlmJ, 23S rRNA A2030 N6-methylase RlmJ (COG2961; EC 2.1.1.266): PNUC_RS07400 (WP_011903252.1, 289 aa)
- RlmL, 23S rRNA G2445 N2-methylase RlmL (COG0116; EC 2.1.1.173): PNUC_RS01260 (WP_011902083.1, 485 aa)
- RlmN, 23S rRNA A2503 and tRNA A37 adenine C2-methylase RlmN (COG0820; EC 2.1.1.192): PNUC_RS06775 (WP_011903131.1, 402 aa)
- RlhA, 23S rRNA C2501 and tRNA U34 5'-hydroxylation protein RlhA/YrrN/YrrO (COG0826): PNUC_RS04615 (WP_011902728.1, 434 aa)
- RluA, 23S rRNA- or tRNA-specific pseudouridine synthase RluA (COG0564; EC 5.4.99.28;EC 5.4.99.29): PNUC_RS02045 (WP_011902235.1, 339 aa), PNUC_RS04795 (WP_048812091.1, 346 aa), PNUC_RS06370 (WP_011903052.1, 299 aa)
Not found in this genome: RlmF (COG3129), RlmK (COG1092), RlmM (COG2933), MrnC (COG1939), YhaM (COG3481)
